Taurine biosynthesis in Melanocharis versteri

Class: Organosulfur biosynthesis. Proteins placed by automatic annotation (unreviewed entries).

Sub-pathway: hypotaurine from L-cysteine
Step 1 of 2: cysteine dioxygenase (EC 1.13.11.20). Genes: Cdo1 (MELVER_R12903, A0A7K7ZIJ7)
  L-cysteine + O2 = 3-sulfino-L-alanine + H(+) [RHEA:20441]
